A KEGG organism pathway
Organism: Rhodococcus coprophilus (Prokaryotes > Bacteria > Actinomycetota > Rhodococcus)
Derived from the reference map by orthology, which does not show that the pathway is active here.

[Reaction sequence 1]
1) L-Aspartate => Iminoaspartate. L-Aspartate + Oxygen <=> Iminoaspartate + Hydrogen peroxide (R00481, EC 1.4.3.16). Catalysed by L-aspartate oxidase: nadB (NCTC10994_00141).
2) Iminoaspartate => Quinolinate. Quinolinate + 2 H2O + Orthophosphate <=> Iminoaspartate + Glycerone phosphate (R04292, EC 2.5.1.72). Catalysed by quinolinate synthase: nadA (NCTC10994_00140).
3) Quinolinate => Nicotinate D-ribonucleotide. Nicotinate D-ribonucleotide + Diphosphate + CO2 <=> Quinolinate + 5-Phospho-alpha-D-ribose 1-diphosphate (R03348, EC 2.4.2.19). Catalysed by nicotinate-nucleotide pyrophosphorylase (carboxylating): nadC (NCTC10994_00142).
4) Nicotinate D-ribonucleotide <=> Deamino-NAD+. ATP + Nicotinate D-ribonucleotide <=> Diphosphate + Deamino-NAD+ (R03005, EC 2.7.7.18). Catalysed by nicotinate-nucleotide adenylyltransferase: nadD (NCTC10994_04107).
5) Deamino-NAD+ => NAD+. ATP + Deamino-NAD+ + Ammonia <=> AMP + Diphosphate + NAD+ (R00189, EC 6.3.1.5). Catalysed by NAD+ synthase: nadE (NCTC10994_04025).

[Further reactions]
2,5-Dihydroxypyridine => N-Formylmaleamic acid. 2,5-Dihydroxypyridine + Oxygen <=> N-Formylmaleamic acid (R09125, EC 1.13.11.9). Catalysed by 2,5-dihydroxypyridine 5,6-dioxygenase: NCTC10994_03415.
Maleic acid <=> Fumarate (R01087, EC 5.2.1.1). Catalysed by maleate isomerase: NCTC10994_02127.
Succinate semialdehyde => Succinate. Succinate semialdehyde + NAD+ + H2O <=> Succinate + NADH + H+ (R00713, EC 1.2.1.16). Catalysed by succinate-semialdehyde dehydrogenase / glutarate-semialdehyde dehydrogenase: gabD_1 (NCTC10994_01293), gabD_2 (NCTC10994_01705), gabD2 (NCTC10994_02535).
Succinate semialdehyde => Succinate. Succinate semialdehyde + NADP+ + H2O <=> Succinate + NADPH + H+ (R00714, EC 1.2.1.16, 1.2.1.79). Catalysed by succinate-semialdehyde dehydrogenase / glutarate-semialdehyde dehydrogenase: gabD_1, gabD_2, gabD2.
Nicotinate D-ribonucleotide <=> Nicotinate. Nicotinate D-ribonucleotide + Diphosphate + ADP + Orthophosphate <=> Nicotinate + 5-Phospho-alpha-D-ribose 1-diphosphate + ATP + H2O + H+ (R01724, EC 6.3.4.21). Catalysed by nicotinate phosphoribosyltransferase: pncB (NCTC10994_01142).
Nicotinate D-ribonucleotide => Nicotinate D-ribonucleoside. Nicotinate D-ribonucleotide + H2O <=> Nicotinate D-ribonucleoside + Orthophosphate (R03346, EC 3.1.3.5). Catalysed by 5'-nucleotidase: yhcR (NCTC10994_02431); 5'/3'-nucleotidase: surE (NCTC10994_03509).
Nicotinate D-ribonucleoside <=> Nicotinate. Nicotinate D-ribonucleoside + Orthophosphate <=> Nicotinate + alpha-D-Ribose 1-phosphate + H+ (R02295, EC 2.4.2.1). Catalysed by purine-nucleoside phosphorylase: punA (NCTC10994_03851).
Deamino-NAD+ => Nicotinate D-ribonucleotide. Deamino-NAD+ + H2O <=> AMP + Nicotinate D-ribonucleotide (R03004, EC 3.6.1.22, 3.6.1.9). Catalysed by NAD+ diphosphatase: nudC (NCTC10994_03975); nucleoside triphosphate diphosphatase: mazG (NCTC10994_01609).
NAD+ => Nicotinamide D-ribonucleotide. NAD+ + H2O <=> AMP + Nicotinamide D-ribonucleotide (R00103, EC 3.6.1.22, 3.6.1.9). Catalysed by NAD+ diphosphatase: nudC; nucleoside triphosphate diphosphatase: mazG.
Nicotinamide D-ribonucleotide <=> NAD+. ATP + Nicotinamide D-ribonucleotide <=> Diphosphate + NAD+ (R00137, EC 2.7.7.18). Catalysed by nicotinate-nucleotide adenylyltransferase: nadD.
NAD+ => NADP+. ATP + NAD+ <=> ADP + NADP+ (R00104, EC 2.7.1.23). Catalysed by NAD+ kinase: ppnK (NCTC10994_00285).
NAD+ => Nicotinamide. NAD+ + Histone N6-acetyl-L-lysine + H2O <=> Nicotinamide + Histone-L-lysine + O-Acetyl-ADP-ribose + H+ (R10633, EC 2.3.1.286). Catalysed by NAD-dependent protein deacetylase/lipoamidase: cobB_1 (NCTC10994_01222).
NAD+ => Nicotinamide. NAD+ + Protein N6-acetyl-L-lysine + H2O <=> Nicotinamide + Protein lysine + O-Acetyl-ADP-ribose + H+ (R10634, EC 2.3.1.286). Catalysed by NAD-dependent protein deacetylase/lipoamidase: cobB_1.
NAD+ <=> NADP+. NADPH + NAD+ + H+ <=> NADP+ + NADH + H+ (R13176, EC 7.1.1.1). Catalysed by proton-translocating NAD(P)+ transhydrogenase subunit alpha: pntAb (NCTC10994_01219), pntAa (NCTC10994_01220); proton-translocating NAD(P)+ transhydrogenase subunit beta: pntB (NCTC10994_01218).
Nicotinamide D-ribonucleotide => Nicotinate D-ribonucleotide. Nicotinamide D-ribonucleotide + H2O <=> Nicotinate D-ribonucleotide + Ammonia (R02322, EC 3.5.1.42). Catalysed by nicotinamide-nucleotide amidase: ygaD (NCTC10994_00863), cinA (NCTC10994_01789).
Nicotinamide D-ribonucleotide => Nicotinamide-beta-riboside. Nicotinamide D-ribonucleotide + H2O <=> Nicotinamide-beta-riboside + Orthophosphate (R02323, EC 3.1.3.5). Catalysed by 5'-nucleotidase: yhcR; 5'/3'-nucleotidase: surE.
Nicotinamide-beta-riboside <=> Nicotinamide. Nicotinamide-beta-riboside + Orthophosphate <=> Nicotinamide + alpha-D-Ribose 1-phosphate (R02294, EC 2.4.2.1). Catalysed by purine-nucleoside phosphorylase: punA.

The pathway described above: Nicotinate and nicotinamide metabolism - Rhodococcus coprophilus
KEGG pathway rcr00760
Class: Metabolism > Metabolism of cofactors and vitamins

[Modules complete in this genome]
NAD biosynthesis, aspartate => quinolinate => NAD (M00115)
